MapMan bin: Vesicle trafficking > post-Golgi trafficking > target membrane fusion
Species: Elaeis guineensis
Database: MapMan bin assignment (PLAZA 5.0)
Identifier: 22.3.5
Parent bin: Vesicle trafficking > post-Golgi trafficking
Child terms with annotated genes: Vesicle trafficking > post-Golgi trafficking > target membrane fusion > membrane fusion complexes (72); Vesicle trafficking > post-Golgi trafficking > target membrane fusion > regulation (9)

Vesicle trafficking > post-Golgi trafficking > target membrane fusion > membrane fusion complexes (72):
- p5.00_sc00038_p0143
- p5.00_sc00942_p0001
- p5.00_sc00023_p0189
- p5.00_sc00080_p0068
- p5.00_sc11879_p0001
- p5.00_sc00192_p0004
- p5.00_sc00081_p0013
- p5.00_sc00012_p0151
- p5.00_sc00080_p0101
- p5.00_sc00104_p0067
- p5.00_sc02810_p0002
- p5.00_sc00134_p0050
- p5.00_sc00188_p0009
- p5.00_sc00019_p0082
- p5.00_sc00001_p0937
- p5.00_sc00039_p0059
- p5.00_sc00031_p0075
- p5.00_sc00568_p0001
- p5.00_sc00014_p0031
- p5.00_sc00738_p0001
- p5.00_sc00311_p0006
- p5.00_sc00176_p0027
- p5.00_sc00046_p0030
- p5.00_sc00116_p0018
- p5.00_sc00518_p0003
- p5.00_sc00041_p0064
- p5.00_sc00085_p0033
- p5.00_sc00118_p0042
- p5.00_sc00027_p0118
- p5.00_sc00349_p0012
- p5.00_sc00176_p0008
- p5.00_sc00151_p0020
- p5.00_sc00147_p0006
- p5.00_sc00045_p0031
- p5.00_sc00013_p0152
- p5.00_sc00026_p0033
- p5.00_sc00104_p0031
- p5.00_sc00026_p0076
- p5.00_sc00015_p0059
- p5.00_sc00034_p0047
- p5.00_sc00093_p0028
- p5.00_sc00047_p0005
- p5.00_sc00215_p0021
- p5.00_sc00076_p0109
- p5.00_sc00012_p0131
- p5.00_sc00010_p0093
- p5.00_sc00066_p0024
- p5.00_sc00044_p0069
- p5.00_sc03002_p0001
- p5.00_sc02787_p0001
- p5.00_sc00010_p0193
- p5.00_sc00227_p0019
- p5.00_sc01083_p0002
- p5.00_sc00076_p0055
- p5.00_sc00136_p0034
- p5.00_sc00120_p0010
- p5.00_sc00009_p0021
- p5.00_sc00018_p0148
- p5.00_sc00004_p0026
- p5.00_sc00039_p0082
- p5.00_sc00017_p0214
- p5.00_sc00120_p0036
- p5.00_sc00080_p0076
- p5.00_sc00001_p0490
- p5.00_sc01240_p0001
- p5.00_sc00028_p0095
- p5.00_sc00337_p0016
- p5.00_sc01655_p0001
- p5.00_sc00263_p0015
- p5.00_sc00013_p0058
- p5.00_sc00173_p0039
- p5.00_sc00074_p0067

Vesicle trafficking > post-Golgi trafficking > target membrane fusion > regulation (9):
- p5.00_sc00121_p0038
- p5.00_sc00182_p0028
- p5.00_sc00125_p0012
- p5.00_sc00098_p0023
- p5.00_sc00059_p0068
- p5.00_sc00139_p0026
- p5.00_sc00117_p0036
- p5.00_sc00229_p0028
- p5.00_sc00310_p0010
